Target: Eps15l1
Organism: Mus musculus (translated from human by orthology)
Identifier: Q60902
Protein name: Epidermal growth factor receptor substrate 15-like 1

Regulation collected from pathway and interaction resources:
Hnf4a (Hepatocyte nuclear factor 4-alpha) acts on Eps15l1 [SPIKE; PMID 18395097]
Signalling regulators without a cited paper, each activates Eps15l1: Egf [Wang]
Ar (Androgen receptor) regulates transcription of Eps15l1 [HTRIdb; PMID 20610535]
Foxp3 (Forkhead box protein P3) regulates transcription of Eps15l1 [HTRIdb; PMID 20554955]
Runx1 regulates transcription of Eps15l1 [PAZAR, ReMap, DoRothEA confidence B; PMID 20019798]
Transcription factors without a cited paper, each regulates transcription of Eps15l1: Hnf4a [PAZAR, TFe, DoRothEA confidence A]
Binding partners, no direction known: Agfg1 [HPRD, LMPID; PMID 10613896, 9446614]; Itsn1 [HINT, IntAct; PMID 32203420, 33961781, 35271311, 35914814]; Itsn2 [HINT, Lit-BM-17; PMID 32203420, 33961781, 35271311, 20697350, 22558309]; Ndc80 [HINT, HuRI; PMID 33961781]; Ston2 [DOMINO, HINT, HPRD, Lit-BM-17, SPIKE; PMID 18200045, 11381094, 33961781]